EMBL GEMs Neoasaia chiangmaiensis NBRC 101099: Tyrosine, Tryptophan, and Phenylalanine Metabolism
Organism: Neoasaia chiangmaiensis NBRC 101099
20 reactions and 25 genes.
The model file names no subsystems; reactions are grouped by the subsystem or pathway that their identifiers have in BiGG, VMH, KEGG or MetaCyc, so a group may be only a fragment of its pathway.

reaction | equation | compartment | EC | gene rule | PMID
DDPA: 3-deoxy-D-arabino-heptulosonate 7-phosphate synthetase | D-Erythrose 4-phosphate + H2O + Phosphoenolpyruvate -> 2-Dehydro-3-deoxy-D-arabino-heptonate 7-phosphate + Phosphate | cytosol | 2.5.1.54 | WP_077806178.1 | -
DHQS: 3-dehydroquinate synthase | 2-Dehydro-3-deoxy-D-arabino-heptonate 7-phosphate -> 3-Dehydroquinate + Phosphate | cytosol | 4.2.3.4 | WP_077807358.1 | -
DHQTi: 3-dehydroquinate dehydratase, irreversible | 3-Dehydroquinate -> 3-Dehydroshikimate + H2O | cytosol | 4.2.1.10 | WP_077808013.1 | -
SHK3Dr: Shikimate dehydrogenase | 3-Dehydroshikimate + H+ + NADPH <-> NADP+ + Shikimate | cytosol | 1.1.1.282 | WP_077805969.1 or WP_077806835.1 or WP_077807887.1 | -
SHKK: Shikimate kinase | ATP + Shikimate -> ADP + H+ + Shikimate 5-phosphate | cytosol | 2.7.1.71 | - | -
PSCVT: 3-phosphoshikimate 1-carboxyvinyltransferase | Phosphoenolpyruvate + Shikimate 5-phosphate <-> 5-O-(1-Carboxyvinyl)-3-phosphoshikimate + Phosphate | cytosol | 2.5.1.19 | WP_077808064.1 | -
CHORS: Chorismate synthase | 5-O-(1-Carboxyvinyl)-3-phosphoshikimate -> Chorismate + Phosphate | cytosol | 4.2.3.5 | WP_077806237.1 | -
ANS: Anthranilate synthase | Chorismate + L-Glutamine -> Anthranilate + L-Glutamate + H+ + Pyruvate | cytosol | 4.1.3.27 | WP_077806956.1 or (WP_077806322.1 and WP_077806323.1) | -
ANPRT: Anthranilate phosphoribosyltransferase | Anthranilate + 5-Phospho-alpha-D-ribose 1-diphosphate -> Diphosphate + N-(5-Phospho-D-ribosyl)anthranilate | cytosol | 2.4.2.18 | WP_077806321.1 | -
PRAIi: Phosphoribosylanthranilate isomerase (irreversible) | N-(5-Phospho-D-ribosyl)anthranilate -> 1-(2-Carboxyphenylamino)-1-deoxy-D-ribulose 5-phosphate | cytosol | 5.3.1.24 | WP_077806669.1 | -
IGPS: Indole-3-glycerol-phosphate synthase | 1-(2-Carboxyphenylamino)-1-deoxy-D-ribulose 5-phosphate + H+ -> C'-(3-Indolyl)-glycerol 3-phosphate + CO2 + H2O | cytosol | 4.1.1.48 | WP_077806320.1 | -
TRPS1: Tryptophan synthase (indoleglycerol phosphate) | C'-(3-Indolyl)-glycerol 3-phosphate + L-Serine -> Glyceraldehyde 3-phosphate + H2O + L-Tryptophan | cytosol | 4.2.1.20 | WP_077807013.1 and WP_077807014.1 | -
TRPS3: Tryptophan synthase (indoleglycerol phosphate) | C'-(3-Indolyl)-glycerol 3-phosphate -> Glyceraldehyde 3-phosphate + Indole | cytosol | 4.2.1.20 | WP_077807014.1 | -
TRPS2: Tryptophan synthase (indole) | Indole + L-Serine -> H2O + L-Tryptophan | cytosol | 4.2.1.20 | WP_077807013.1 | -
PHETA1: Phenylalanine transaminase | 2-Oxoglutarate + L-Phenylalanine <-> L-Glutamate + Phenylpyruvate | cytosol | 2.6.1.9 | WP_077805873.1 or WP_077806627.1 or WP_077806951.1 or WP_077807626.1 or WP_077807837.1 or WP_077807838.1 | -
TYRTA: Tyrosine transaminase | 2-Oxoglutarate + L-Tyrosine <-> 3-(4-Hydroxyphenyl)pyruvate + L-Glutamate | cytosol | 2.6.1.1, 2.6.1.5, 2.6.1.57 | WP_077805873.1 or WP_077806627.1 or WP_077806951.1 or WP_077807626.1 or WP_077807837.1 or WP_077807838.1 | -
CHORM: Chorismate mutase | Chorismate -> Prephenate | cytosol | 5.4.99.5 | WP_077806228.1 | -
PPND: Prephenate dehydrogenase | NAD+ + Prephenate -> 3-(4-Hydroxyphenyl)pyruvate + CO2 + NADH | cytosol | 1.3.1.12 | WP_077806228.1 or WP_077806815.1 or WP_077808064.1 | -
PPNDH: Prephenate dehydratase | H+ + Prephenate -> CO2 + H2O + Phenylpyruvate | cytosol | 4.2.1.91 | WP_077808291.1 | -
QUINDH: Quinate dehydrogenase | NAD+ + Quinate <-> 3-Dehydroquinate + 2 H+ + NADH | cytosol | 1.1.1.282 | WP_077807887.1 | -